Glycolysis in Sutterella megalosphaeroides 6FBBBH3

Genome GCF_003609995.1 (Betaproteobacteria); 9 of 18 orthologous groups present.

- Pgi, Glucose-6-phosphate isomerase (COG0166; EC 5.3.1.9): S6FBBBH3_RS00260 (WP_120175827.1, 481 aa)
- OxdD, Oxalate decarboxylase/archaeal phosphoglucose isomerase (COG2140; EC 5.3.1.9): S6FBBBH3_RS03615 (WP_120176455.1, 245 aa)
- RbsK, 6-phosphofructokinase, ribokinase family (COG0524; EC 2.7.1.11): S6FBBBH3_RS02285 (WP_120176235.1, 329 aa), S6FBBBH3_RS04990 (WP_120177829.1, 330 aa), S6FBBBH3_RS10005 (WP_120177594.1, 313 aa)
- Fba, Fructose bisphosphate aldolase, class II (COG0191; EC 4.1.2.13): S6FBBBH3_RS10625 (WP_120177907.1, 354 aa)
- TpiA, Triosephosphate isomerase (COG0149; EC 5.3.1.1): S6FBBBH3_RS09645 (WP_120177537.1, 250 aa)
- GapA, Glyceraldehyde-3-phosphate dehydrogenase (COG0057; EC 1.2.1.12): S6FBBBH3_RS02355 (WP_120176248.1, 337 aa)
- Pgk, 3-phosphoglycerate kinase (COG0126; EC 2.7.2.3): S6FBBBH3_RS02360 (WP_120176249.1, 399 aa)
- GpmI, Phosphoglycerate mutase, BPG-independent (COG0696; EC 5.4.2.12): S6FBBBH3_RS08320 (WP_120177308.1, 514 aa)
- Eno, Enolase (COG0148; EC 4.2.1.11): S6FBBBH3_RS03390 (WP_120176414.1, 429 aa)
Not found in this genome: Glk (COG0837), Hxk (COG5026), PfkA (COG0205), Pfk2 (COG4809), Fba1 (COG3588), FbaB (COG1830), GpmA (COG0588), ApgM (COG3635), PykF (COG0469)
